Alpha-ribazole biosynthesis in Tianweitania populi

Class: Nucleoside biosynthesis. Proteins placed by automatic annotation (unreviewed entries).

Sub-pathway: alpha-ribazole from 5,6-dimethylbenzimidazole
Step 1 of 2: nicotinate-nucleotide--dimethylbenzimidazole phosphoribosyltransferase (EC 2.4.2.21). Genes: cobT (GCM10016234_08380, A0A8J3GJN4)
  5,6-dimethylbenzimidazole + nicotinate beta-D-ribonucleotide = alpha-ribazole 5'-phosphate + nicotinate + H(+) [RHEA:11196]
